Cell cycle organisation > mitosis and meiosis > meiotic recombination > meiotic crossover > FANCM-MHF DNA remodeling complex
Triticum aestivum, MapMan bin assignment (PLAZA 5.0)

Identifier: 13.3.5.5.4
Parent bin: Cell cycle organisation > mitosis and meiosis > meiotic recombination > meiotic crossover
Child terms with annotated genes: Cell cycle organisation > mitosis and meiosis > meiotic recombination > meiotic crossover > FANCM-MHF DNA remodeling complex > DNA translocase component FANCM (3); Cell cycle organisation > mitosis and meiosis > meiotic recombination > meiotic crossover > FANCM-MHF DNA remodeling complex > component MHF1 (3); Cell cycle organisation > mitosis and meiosis > meiotic recombination > meiotic crossover > FANCM-MHF DNA remodeling complex > component MHF2 (3)

Cell cycle organisation > mitosis and meiosis > meiotic recombination > meiotic crossover > FANCM-MHF DNA remodeling complex > DNA translocase component FANCM (3):
LOC123086669 LOC123091290 LOC123096268

Cell cycle organisation > mitosis and meiosis > meiotic recombination > meiotic crossover > FANCM-MHF DNA remodeling complex > component MHF1 (3):
LOC123041353, LOC123185443, LOC123053179

Cell cycle organisation > mitosis and meiosis > meiotic recombination > meiotic crossover > FANCM-MHF DNA remodeling complex > component MHF2 (3):
- LOC123041545 (protein MHF2 homolog)
- TraesCS2D03G0777200
- LOC123185624 (protein MHF2 homolog)
